Pathway: Virion - Herpesvirus - Aquarana catesbeiana (American bullfrog)
KEGG pathway acat03266
Organism: Aquarana catesbeiana (American bullfrog) (Eukaryotes > Animals > Amphibians > Anura)
Projected from a reference pathway through KEGG orthologs, so not all of it need apply to this organism.
Class: Genetic Information Processing > Information processing in viruses

[Genes]
  IDE (141105882): insulysin [K01408; EC 3.4.24.56]
  TNFRSF14 (141111056): tumor necrosis factor receptor superfamily member 14 isoform X1 [K05152]
  NECTIN2 (141110655): (RefSeq) nectin-2 isoform X1 [K06081]
  NECTIN1 (141110866): (RefSeq) nectin-1 isoform X1 [K06081]
  ITGA5 (141127321): integrin alpha-5 [K06484]
  ITGB3 (141114148): integrin beta-3 [K06493]
  IGF2R (141140616): cation-independent mannose-6-phosphate receptor [K06564]
